Acetyl-CoA biosynthesis in Gordonia alkanivorans CGMCC 6845

Class: Metabolic intermediate biosynthesis. Proteins placed by automatic annotation (unreviewed entries).

Sub-pathway: acetyl-CoA from acetate
Step 1 of 2: acetate kinase (EC 2.7.2.1). Genes: ackA (V525_03560, W9DIZ5)
  acetate + ATP = acetyl phosphate + ADP [RHEA:11352]
Step 2 of 2: phosphate acetyltransferase (EC 2.3.1.8). Genes: V525_03555 (W9DG16)
  acetyl-CoA + phosphate = acetyl phosphate + CoA [RHEA:19521]
